One subsystem of KBase model GCF_000759535.1, a genome-scale metabolic model of Pseudomonas cremoricolorata: 6 reactions and 10 genes.
The model file names no subsystems; reactions are grouped by the subsystem or pathway that their identifiers have in BiGG, VMH, KEGG or MetaCyc, so a group may be only a fragment of its pathway.

1. (S)-3-Hydroxybutanoyl-CoA:NADP+ oxidoreductase, EC 1.1.1.157
   NADP + (S)-3-Hydroxybutyryl-CoA <-> NADPH + H+ + Acetoacetyl-CoA  (cytosol)
   Genes: LK03_RS04140
   KEGG R01976

2. Catechol:oxygen 1,2-oxidoreductase(decyclizing), EC 1.13.11.1
   O2 + Catechol -> 2 H+ + cis,cis-Muconate  (cytosol)
   Genes: LK03_RS15650
   KEGG R00817

3. Protocatechuate:oxygen 3,4-oxidoreductase (decyclizing), EC 1.13.11.3
   O2 + Protocatechuate -> 2 H+ + 3-Carboxy-cis,cis-muconate  (cytosol)
   Genes: LK03_RS17645 or LK03_RS17650
   KEGG R01631

4. 2-Carboxy-2,5-dihydro-5-oxofuran-2-acetate lyase (decyclizing), EC 5.5.1.2
   4-Carboxymuconolactone <-> H+ + 3-Carboxy-cis,cis-muconate  (cytosol)
   Genes: LK03_RS17640 and LK03_RS00400
   KEGG R03307

5. 4-Carboxymuconolactone carboxy-lyase, EC 4.1.1.44
   H+ + 4-Carboxymuconolactone -> CO2 + 3-oxoadipate-enol-lactone  (cytosol)
   Genes: LK03_RS14495 and LK03_RS17635
   KEGG R03470

6. 4-Carboxymethylbut-3-en-4-olide enol-lactonohydrolase, EC 3.1.1.24
   H2O + 3-oxoadipate-enol-lactone -> H+ + 3-Oxoadipate  (cytosol)
   Genes: LK03_RS01255 and LK03_RS04920
   KEGG R02991

Genes: LK03_RS04140, LK03_RS15650, LK03_RS17645, LK03_RS17650, LK03_RS14495, LK03_RS17635, LK03_RS17640, LK03_RS00400, LK03_RS01255, LK03_RS04920

Subsystem: Benzoate degradation